Regulon: GSVIVG01025269001 targets (part 2 of 2)
Species: Vitis vinifera
Database: PlantRegMap
Method: promoter scan with the factor's binding motif, no further support

Genes with the motif in their promoter, continued:
GSVIVG01035461001, GSVIVG01027667001, GSVIVG01029840001, GSVIVG01017048001, GSVIVG01037614001, GSVIVG01021790001, GSVIVG01029243001, GSVIVG01028610001, GSVIVG01029620001, GSVIVG01014681001, GSVIVG01009163001, GSVIVG01025388001, GSVIVG01000064001, GSVIVG01032335001, GSVIVG01013115001, GSVIVG01028427001, GSVIVG01013224001, GSVIVG01030113001, GSVIVG01012805001, GSVIVG01000124001, GSVIVG01000027001, GSVIVG01031532001, GSVIVG01009872001, GSVIVG01026840001, GSVIVG01003715001,
GSVIVG01000072001, GSVIVG01018306001, GSVIVG01016673001, GSVIVG01030572001, GSVIVG01038467001, GSVIVG01036881001, GSVIVG01018793001, GSVIVG01026836001, GSVIVG01007638001, GSVIVG01031937001, GSVIVG01007239001, GSVIVG01013881001, GSVIVG01030992001, GSVIVG01027763001, GSVIVG01025561001, GSVIVG01024870001, GSVIVG01016183001, GSVIVG01027177001, GSVIVG01017173001, GSVIVG01038668001, GSVIVG01003222001, GSVIVG01006310001, GSVIVG01021677001, GSVIVG01013291001, GSVIVG01008866001,
GSVIVG01036157001, GSVIVG01019284001, GSVIVG01036343001, GSVIVG01011320001, GSVIVG01009685001, GSVIVG01011947001, GSVIVG01031712001, GSVIVG01028341001, GSVIVG01031380001, GSVIVG01025247001, GSVIVG01023033001, GSVIVG01033216001, GSVIVG01019608001, GSVIVG01026232001, GSVIVG01016350001, GSVIVG01024976001, GSVIVG01031169001, GSVIVG01012071001, GSVIVG01009543001, GSVIVG01026220001, GSVIVG01005692001, GSVIVG01027444001, GSVIVG01026822001, GSVIVG01032599001, GSVIVG01031517001,
GSVIVG01017012001, GSVIVG01035612001, GSVIVG01029392001, GSVIVG01026018001, GSVIVG01000170001, GSVIVG01014336001, GSVIVG01000036001, GSVIVG01021328001, GSVIVG01005266001, GSVIVG01024030001, GSVIVG01029199001, GSVIVG01013225001, GSVIVG01020867001, GSVIVG01028160001, GSVIVG01000898001, GSVIVG01016856001, GSVIVG01021149001, GSVIVG01021087001, GSVIVG01034944001, GSVIVG01032948001, GSVIVG01022411001, GSVIVG01028445001, GSVIVG01036721001, GSVIVG01020679001, GSVIVG01017342001,
GSVIVG01018391001, GSVIVG01013770001, GSVIVG01023091001, GSVIVG01031224001, GSVIVG01007580001, GSVIVG01016101001, GSVIVG01000974001, GSVIVG01029954001, GSVIVG01026244001, GSVIVG01036177001, GSVIVG01008537001, GSVIVG01003857001, GSVIVG01009519001, GSVIVG01025523001, GSVIVG01010052001, GSVIVG01017857001, GSVIVG01020808001, GSVIVG01028827001, GSVIVG01032198001, GSVIVG01018949001, GSVIVG01022212001, GSVIVG01004911001, GSVIVG01034365001, GSVIVG01034759001, GSVIVG01033923001,
GSVIVG01028140001, GSVIVG01036052001, GSVIVG01018979001, GSVIVG01031781001, GSVIVG01005246001, GSVIVG01000331001, GSVIVG01013705001, GSVIVG01032217001, GSVIVG01020596001, GSVIVG01018495001, GSVIVG01027479001, GSVIVG01001235001, GSVIVG01036707001, GSVIVG01012654001, GSVIVG01035372001, GSVIVG01007721001, GSVIVG01021582001, GSVIVG01015462001, GSVIVG01019674001, GSVIVG01032123001, GSVIVG01015034001, GSVIVG01029023001, GSVIVG01024284001, GSVIVG01022393001, GSVIVG01006384001,
GSVIVG01019514001, GSVIVG01034142001, GSVIVG01006002001, GSVIVG01031112001, GSVIVG01038180001, GSVIVG01027502001, GSVIVG01028710001, GSVIVG01013217001, GSVIVG01019629001, GSVIVG01018735001, GSVIVG01027166001, GSVIVG01035507001, GSVIVG01026057001, GSVIVG01011485001, GSVIVG01032119001, GSVIVG01011541001, GSVIVG01025269001, GSVIVG01025297001, GSVIVG01013923001, GSVIVG01001196001, GSVIVG01030002001, GSVIVG01038772001, GSVIVG01017143001, GSVIVG01036391001, GSVIVG01020479001,
GSVIVG01006976001, GSVIVG01026388001, GSVIVG01035123001, GSVIVG01023790001, GSVIVG01004309001, GSVIVG01011071001, GSVIVG01028050001, GSVIVG01005048001, GSVIVG01033027001, GSVIVG01025813001, GSVIVG01029203001, GSVIVG01032658001, GSVIVG01012321001, GSVIVG01015064001, GSVIVG01013288001, GSVIVG01009871001, GSVIVG01022073001, GSVIVG01023069001, GSVIVG01007741001, GSVIVG01008217001, GSVIVG01017850001, GSVIVG01021200001, GSVIVG01030296001, GSVIVG01026871001, GSVIVG01026869001,
GSVIVG01003552001, GSVIVG01027202001, GSVIVG01011252001, GSVIVG01028204001, GSVIVG01009344001, GSVIVG01000919001, GSVIVG01011926001, GSVIVG01027476001, GSVIVG01027451001, GSVIVG01016048001, GSVIVG01029985001, GSVIVG01029455001, GSVIVG01016860001, GSVIVG01017709001, GSVIVG01027795001, GSVIVG01020038001, GSVIVG01017576001, GSVIVG01022026001, GSVIVG01031972001, GSVIVG01031734001, GSVIVG01028004001, GSVIVG01029860001, GSVIVG01016348001, GSVIVG01024498001, GSVIVG01028646001,
GSVIVG01019003001, GSVIVG01008157001, GSVIVG01012778001, GSVIVG01020588001, GSVIVG01030133001, GSVIVG01025784001, GSVIVG01032959001, GSVIVG01020848001, GSVIVG01020720001, GSVIVG01006041001, GSVIVG01029446001, GSVIVG01008394001, GSVIVG01036627001, GSVIVG01027150001, GSVIVG01034629001, GSVIVG01026205001, GSVIVG01027625001, GSVIVG01019631001, GSVIVG01030553001, GSVIVG01037693001, GSVIVG01008270001, GSVIVG01019236001, GSVIVG01010283001, GSVIVG01000601001, GSVIVG01005700001,
GSVIVG01028621001, GSVIVG01017668001, GSVIVG01003848001, GSVIVG01033673001, GSVIVG01013377001, GSVIVG01001666001, GSVIVG01025210001, GSVIVG01036204001, GSVIVG01008077001, GSVIVG01032635001, GSVIVG01004118001, GSVIVG01021883001, GSVIVG01004086001, GSVIVG01034988001, GSVIVG01006802001, GSVIVG01006466001, GSVIVG01018386001, GSVIVG01023821001, GSVIVG01032655001, GSVIVG01008706001, GSVIVG01037111001, GSVIVG01017675001, GSVIVG01024941001, GSVIVG01026483001, GSVIVG01016618001,
GSVIVG01020538001, GSVIVG01008009001, GSVIVG01033445001, GSVIVG01021248001, GSVIVG01036544001, GSVIVG01019610001, GSVIVG01019420001, GSVIVG01018957001, GSVIVG01034532001, GSVIVG01034475001, GSVIVG01019545001, GSVIVG01028208001, GSVIVG01003371001, GSVIVG01019655001, GSVIVG01019135001, GSVIVG01029796001, GSVIVG01012690001, GSVIVG01008538001, GSVIVG01008834001, GSVIVG01008990001, GSVIVG01036081001, GSVIVG01012213001, GSVIVG01033079001, GSVIVG01008584001, GSVIVG01002020001,
GSVIVG01004700001, GSVIVG01030479001, GSVIVG01029290001, GSVIVG01021404001, GSVIVG01031160001, GSVIVG01012710001, GSVIVG01021238001, GSVIVG01024259001, GSVIVG01031310001, GSVIVG01003307001, GSVIVG01009787001, GSVIVG01015141001, GSVIVG01034098001, GSVIVG01016128001, GSVIVG01027569001, GSVIVG01021291001, GSVIVG01038249001, GSVIVG01018070001, GSVIVG01012241001, GSVIVG01032764001, GSVIVG01026325001, GSVIVG01003351001, GSVIVG01001985001, GSVIVG01033452001, GSVIVG01000246001,
GSVIVG01015161001, GSVIVG01034611001, GSVIVG01009558001, GSVIVG01000839001, GSVIVG01022541001, GSVIVG01007726001, GSVIVG01009933001, GSVIVG01010873001, GSVIVG01027916001, GSVIVG01019463001, GSVIVG01025512001, GSVIVG01013223001, GSVIVG01001864001, GSVIVG01016405001, GSVIVG01032276001, GSVIVG01026372001, GSVIVG01016589001, GSVIVG01024021001, GSVIVG01018032001, GSVIVG01000168001, GSVIVG01011471001, GSVIVG01023123001, GSVIVG01038635001, GSVIVG01030543001, GSVIVG01031892001,
GSVIVG01011154001, GSVIVG01027878001, GSVIVG01030333001, GSVIVG01034241001, GSVIVG01010015001, GSVIVG01003868001, GSVIVG01027936001, GSVIVG01029033001, GSVIVG01009812001, GSVIVG01036074001, GSVIVG01003183001, GSVIVG01025428001, GSVIVG01026050001, GSVIVG01024554001, GSVIVG01011620001, GSVIVG01003677001, GSVIVG01016621001, GSVIVG01028647001, GSVIVG01022679001, GSVIVG01025189001, GSVIVG01016141001, GSVIVG01031113001, GSVIVG01023697001, GSVIVG01012490001, GSVIVG01031243001,
GSVIVG01006443001, GSVIVG01018787001, GSVIVG01031671001, GSVIVG01016815001, GSVIVG01014566001, GSVIVG01019077001, GSVIVG01030118001, GSVIVG01033076001, GSVIVG01016905001, GSVIVG01003310001, GSVIVG01018021001, GSVIVG01028238001, GSVIVG01029514001, GSVIVG01035142001, GSVIVG01014341001, GSVIVG01001678001, GSVIVG01014824001, GSVIVG01012997001, GSVIVG01016427001, GSVIVG01028887001, GSVIVG01023159001, GSVIVG01024246001, GSVIVG01001980001, GSVIVG01001597001, GSVIVG01025611001,
GSVIVG01014860001, GSVIVG01032418001, GSVIVG01005873001, GSVIVG01000432001, GSVIVG01016380001, GSVIVG01028213001, GSVIVG01011891001, GSVIVG01027048001, GSVIVG01014757001, GSVIVG01010670001, GSVIVG01008169001, GSVIVG01023260001, GSVIVG01016588001, GSVIVG01023259001, GSVIVG01020354001, GSVIVG01031430001, GSVIVG01029406001, GSVIVG01000141001, GSVIVG01033610001, GSVIVG01003633001, GSVIVG01022002001, GSVIVG01028598001, GSVIVG01018987001, GSVIVG01026967001, GSVIVG01038252001,
GSVIVG01023658001, GSVIVG01008967001, GSVIVG01003944001, GSVIVG01025248001, GSVIVG01038241001, GSVIVG01028246001, GSVIVG01031847001, GSVIVG01007522001, GSVIVG01005600001, GSVIVG01035582001, GSVIVG01026995001, GSVIVG01016533001, GSVIVG01018047001, GSVIVG01030931001, GSVIVG01005136001, GSVIVG01024349001, GSVIVG01012871001, GSVIVG01032677001, GSVIVG01035272001, GSVIVG01036470001, GSVIVG01013135001, GSVIVG01010456001, GSVIVG01012087001, GSVIVG01036123001, GSVIVG01012741001,
GSVIVG01027865001, GSVIVG01036154001, GSVIVG01028929001, GSVIVG01027629001, GSVIVG01024605001, GSVIVG01009721001, GSVIVG01011626001, GSVIVG01022484001, GSVIVG01023527001, GSVIVG01011779001, GSVIVG01014963001, GSVIVG01001140001, GSVIVG01012853001, GSVIVG01031001001, GSVIVG01014368001, GSVIVG01005412001, GSVIVG01028520001, GSVIVG01018219001, GSVIVG01026638001, GSVIVG01027028001, GSVIVG01029202001, GSVIVG01030408001, GSVIVG01008339001, GSVIVG01009829001, GSVIVG01033471001,
GSVIVG01038120001, GSVIVG01037476001, GSVIVG01011893001, GSVIVG01003536001, GSVIVG01030780001, GSVIVG01000107001, GSVIVG01033278001, GSVIVG01014745001, GSVIVG01025648001, GSVIVG01001584001, GSVIVG01016053001, GSVIVG01017620001, GSVIVG01032632001, GSVIVG01001449001, GSVIVG01020578001, GSVIVG01026075001, GSVIVG01022894001, GSVIVG01008850001, GSVIVG01019005001, GSVIVG01020148001, GSVIVG01034014001, GSVIVG01036285001, GSVIVG01007759001, GSVIVG01001524001, GSVIVG01030135001,
GSVIVG01000143001, GSVIVG01018538001, GSVIVG01033559001, GSVIVG01016288001, GSVIVG01031130001, GSVIVG01023427001, GSVIVG01012421001, GSVIVG01031742001, GSVIVG01017690001, GSVIVG01016459001, GSVIVG01031123001, GSVIVG01022884001, GSVIVG01003169001, GSVIVG01012101001, GSVIVG01007244001, GSVIVG01028466001, GSVIVG01010446001, GSVIVG01003665001, GSVIVG01030658001, GSVIVG01007588001, GSVIVG01015005001, GSVIVG01033098001, GSVIVG01019685001, GSVIVG01032744001, GSVIVG01015388001,
GSVIVG01010470001, GSVIVG01013201001, GSVIVG01019045001, GSVIVG01024305001, GSVIVG01023578001, GSVIVG01004940001, GSVIVG01033599001, GSVIVG01022353001, GSVIVG01027453001, GSVIVG01006227001, GSVIVG01023017001, GSVIVG01012248001, GSVIVG01036262001, GSVIVG01020819001, GSVIVG01037101001, GSVIVG01025674001, GSVIVG01024036001, GSVIVG01008140001, GSVIVG01001156001, GSVIVG01035122001, GSVIVG01029848001, GSVIVG01037417001, GSVIVG01024582001, GSVIVG01024125001, GSVIVG01016700001,
GSVIVG01024611001, GSVIVG01034828001, GSVIVG01004033001, GSVIVG01018450001, GSVIVG01017294001, GSVIVG01022938001, GSVIVG01003682001, GSVIVG01016144001, GSVIVG01018634001, GSVIVG01008006001, GSVIVG01021840001, GSVIVG01016349001, GSVIVG01015342001, GSVIVG01023959001, GSVIVG01011699001, GSVIVG01021495001, GSVIVG01031398001, GSVIVG01034334001, GSVIVG01021568001, GSVIVG01034439001, GSVIVG01019984001, GSVIVG01036995001, GSVIVG01014481001, GSVIVG01036136001, GSVIVG01037389001,
GSVIVG01035188001, GSVIVG01005841001, GSVIVG01012919001, GSVIVG01034055001, GSVIVG01029175001, GSVIVG01028411001, GSVIVG01008323001, GSVIVG01037449001, GSVIVG01010458001, GSVIVG01038685001, GSVIVG01011919001, GSVIVG01010555001, GSVIVG01008034001, GSVIVG01011343001, GSVIVG01031211001, GSVIVG01014484001, GSVIVG01012828001, GSVIVG01011326001, GSVIVG01009304001, GSVIVG01010244001, GSVIVG01032342001, GSVIVG01003167001, GSVIVG01017304001, GSVIVG01012733001, GSVIVG01023281001,
GSVIVG01006772001, GSVIVG01003948001, GSVIVG01011068001, GSVIVG01007521001, GSVIVG01018671001, GSVIVG01032578001, GSVIVG01007915001, GSVIVG01035685001, GSVIVG01024444001, GSVIVG01012522001, GSVIVG01019158001, GSVIVG01001070001, GSVIVG01013456001, GSVIVG01034471001, GSVIVG01030167001, GSVIVG01009003001, GSVIVG01033801001, GSVIVG01034477001, GSVIVG01022142001, GSVIVG01007793001, GSVIVG01017444001, GSVIVG01010628001, GSVIVG01003166001, GSVIVG01025491001, GSVIVG01037865001,
GSVIVG01025301001, GSVIVG01026278001, GSVIVG01030117001, GSVIVG01011086001, GSVIVG01035486001, GSVIVG01019732001, GSVIVG01008549001, GSVIVG01003451001, GSVIVG01034999001, GSVIVG01033418001, GSVIVG01019096001, GSVIVG01016773001, GSVIVG01038192001, GSVIVG01025681001, GSVIVG01033816001, GSVIVG01009674001, GSVIVG01009876001, GSVIVG01008220001, GSVIVG01023655001, GSVIVG01035502001, GSVIVG01023221001, GSVIVG01010319001, GSVIVG01037205001, GSVIVG01010748001, GSVIVG01024201001,
GSVIVG01013079001, GSVIVG01009154001, GSVIVG01020954001, GSVIVG01028719001, GSVIVG01007966001, GSVIVG01016975001, GSVIVG01029827001, GSVIVG01024410001, GSVIVG01034219001, GSVIVG01009968001, GSVIVG01032256001, GSVIVG01015071001, GSVIVG01027746001, GSVIVG01027120001, GSVIVG01014938001, GSVIVG01027975001, GSVIVG01029510001, GSVIVG01030578001, GSVIVG01033252001, GSVIVG01011573001, GSVIVG01009763001, GSVIVG01030580001, GSVIVG01030119001, GSVIVG01032801001, GSVIVG01037637001,
GSVIVG01011460001, GSVIVG01016306001, GSVIVG01029063001, GSVIVG01014778001, GSVIVG01025914001, GSVIVG01008956001, GSVIVG01027793001, GSVIVG01036703001, GSVIVG01016404001, GSVIVG01008524001, GSVIVG01020181001, GSVIVG01013732001, GSVIVG01027018001, GSVIVG01011602001, GSVIVG01003495001, GSVIVG01005230001, GSVIVG01006277001, GSVIVG01019376001, GSVIVG01027147001, GSVIVG01011892001, GSVIVG01011987001, GSVIVG01035661001, GSVIVG01027001001, GSVIVG01009946001, GSVIVG01016299001,
GSVIVG01015946001, GSVIVG01009350001, GSVIVG01008991001, GSVIVG01028007001, GSVIVG01000622001, GSVIVG01025288001, GSVIVG01000428001, GSVIVG01024564001, GSVIVG01008773001, GSVIVG01007191001, GSVIVG01032382001, GSVIVG01032611001, GSVIVG01017232001, GSVIVG01017845001, GSVIVG01027361001, GSVIVG01019442001, GSVIVG01033357001, GSVIVG01038705001, GSVIVG01025582001, GSVIVG01035253001, GSVIVG01017029001, GSVIVG01017162001, GSVIVG01018438001, GSVIVG01014251001, GSVIVG01022620001,
GSVIVG01005339001, GSVIVG01003501001, GSVIVG01025798001, GSVIVG01035363001, GSVIVG01015724001, GSVIVG01023743001, GSVIVG01000827001, GSVIVG01024879001, GSVIVG01030268001, GSVIVG01037890001, GSVIVG01015152001, GSVIVG01029167001, GSVIVG01021046001, GSVIVG01001833001, GSVIVG01027566001, GSVIVG01030673001, GSVIVG01000038001, GSVIVG01028014001, GSVIVG01019660001, GSVIVG01000040001, GSVIVG01003118001, GSVIVG01024705001, GSVIVG01014709001, GSVIVG01016418001, GSVIVG01026352001,
GSVIVG01029438001, GSVIVG01011008001, GSVIVG01029529001, GSVIVG01031678001, GSVIVG01030571001, GSVIVG01028270001, GSVIVG01038396001, GSVIVG01019382001, GSVIVG01025168001, GSVIVG01017899001, GSVIVG01023046001, GSVIVG01038254001, GSVIVG01012721001, GSVIVG01033286001, GSVIVG01032784001, GSVIVG01021263001, GSVIVG01006274001, GSVIVG01014682001, GSVIVG01004835001, GSVIVG01017777001, GSVIVG01028084001, GSVIVG01038546001, GSVIVG01017907001, GSVIVG01013816001, GSVIVG01001894001,
GSVIVG01012155001, GSVIVG01023089001, GSVIVG01021851001, GSVIVG01029336001, GSVIVG01013561001, GSVIVG01016065001, GSVIVG01015866001, GSVIVG01034067001, GSVIVG01036236001, GSVIVG01010599001, GSVIVG01016123001, GSVIVG01021552001, GSVIVG01025657001, GSVIVG01019449001, GSVIVG01035449001, GSVIVG01022226001, GSVIVG01008445001, GSVIVG01022487001, GSVIVG01007273001, GSVIVG01032681001, GSVIVG01008224001, GSVIVG01003417001, GSVIVG01019621001, GSVIVG01013913001, GSVIVG01023245001,
GSVIVG01018343001, GSVIVG01032218001, GSVIVG01009066001, GSVIVG01035451001, GSVIVG01027660001, GSVIVG01001965001, GSVIVG01025526001, GSVIVG01030106001, GSVIVG01014733001, GSVIVG01032811001, GSVIVG01020579001, GSVIVG01035294001, GSVIVG01017554001, GSVIVG01021405001, GSVIVG01038486001, GSVIVG01033179001, GSVIVG01008827001, GSVIVG01026485001, GSVIVG01012863001, GSVIVG01026466001, GSVIVG01026456001, GSVIVG01002444001, GSVIVG01035338001, GSVIVG01001847001, GSVIVG01008552001,
GSVIVG01027297001, GSVIVG01006043001, GSVIVG01000060001, GSVIVG01019641001, GSVIVG01016782001, GSVIVG01009148001, GSVIVG01030640001, GSVIVG01016652001, GSVIVG01033962001, GSVIVG01028662001, GSVIVG01016250001, GSVIVG01005293001, GSVIVG01006146001, GSVIVG01027397001, GSVIVG01009913001, GSVIVG01007182001, GSVIVG01003243001, GSVIVG01028677001, GSVIVG01011066001, GSVIVG01031492001, GSVIVG01028198001, GSVIVG01026818001, GSVIVG01011168001, GSVIVG01010267001, GSVIVG01016813001,
GSVIVG01001261001, GSVIVG01017787001, GSVIVG01028165001, GSVIVG01028722001, GSVIVG01007373001, GSVIVG01021012001, GSVIVG01038258001, GSVIVG01019915001, GSVIVG01025562001, GSVIVG01003719001, GSVIVG01019746001, GSVIVG01017925001, GSVIVG01011899001, GSVIVG01030182001, GSVIVG01020023001, GSVIVG01013544001, GSVIVG01016564001, GSVIVG01017303001, GSVIVG01031844001, GSVIVG01026484001, GSVIVG01018857001, GSVIVG01030434001, GSVIVG01005720001, GSVIVG01010109001, GSVIVG01015099001,
GSVIVG01012957001, GSVIVG01013845001, GSVIVG01005826001, GSVIVG01018842001, GSVIVG01029265001, GSVIVG01000093001, GSVIVG01005282001, GSVIVG01027976001, GSVIVG01026026001, GSVIVG01038321001, GSVIVG01008556001, GSVIVG01037703001, GSVIVG01009125001, GSVIVG01005137001, GSVIVG01035407001, GSVIVG01027046001, GSVIVG01026264001, GSVIVG01008095001, GSVIVG01017171001, GSVIVG01018025001, GSVIVG01009128001, GSVIVG01011232001, GSVIVG01027398001, GSVIVG01016753001, GSVIVG01000399001,
GSVIVG01006316001, GSVIVG01004101001, GSVIVG01017445001, GSVIVG01034242001, GSVIVG01024506001, GSVIVG01037177001, GSVIVG01018283001, GSVIVG01007863001, GSVIVG01025633001, GSVIVG01023793001, GSVIVG01007183001, GSVIVG01015854001, GSVIVG01003819001, GSVIVG01032625001, GSVIVG01011914001, GSVIVG01036281001, GSVIVG01038111001, GSVIVG01025214001, GSVIVG01013406001, GSVIVG01009187001, GSVIVG01012736001, GSVIVG01031334001, GSVIVG01021006001, GSVIVG01012206001, GSVIVG01008380001,
GSVIVG01008197001, GSVIVG01012956001, GSVIVG01013493001, GSVIVG01036683001, GSVIVG01028235001, GSVIVG01016552001, GSVIVG01034121001, GSVIVG01031416001, GSVIVG01001094001, GSVIVG01014687001, GSVIVG01034362001, GSVIVG01010044001, GSVIVG01009693001, GSVIVG01011401001, GSVIVG01033020001, GSVIVG01005816001, GSVIVG01013617001, GSVIVG01009059001, GSVIVG01014051001, GSVIVG01030232001, GSVIVG01021928001, GSVIVG01001317001, GSVIVG01006318001, GSVIVG01035965001, GSVIVG01017301001,
GSVIVG01023985001, GSVIVG01005143001, GSVIVG01014849001, GSVIVG01008591001, GSVIVG01037630001, GSVIVG01017889001, GSVIVG01027676001, GSVIVG01010649001, GSVIVG01034455001, GSVIVG01009236001, GSVIVG01027373001, GSVIVG01026196001, GSVIVG01013515001, GSVIVG01005193001, GSVIVG01003322001, GSVIVG01006231001, GSVIVG01000046001, GSVIVG01014106001, GSVIVG01034038001, GSVIVG01028085001, GSVIVG01031662001, GSVIVG01035934001, GSVIVG01021647001, GSVIVG01029213001, GSVIVG01026906001,
GSVIVG01004920001, GSVIVG01015456001, GSVIVG01026956001, GSVIVG01033195001, GSVIVG01026675001, GSVIVG01007892001, GSVIVG01000026001, GSVIVG01020265001, GSVIVG01015356001, GSVIVG01026074001, GSVIVG01022954001, GSVIVG01017984001, GSVIVG01031698001, GSVIVG01016222001, GSVIVG01032885001, GSVIVG01009556001, GSVIVG01008889001, GSVIVG01025515001, GSVIVG01024769001, GSVIVG01003609001, GSVIVG01020830001, GSVIVG01007641001, GSVIVG01030708001, GSVIVG01017906001, GSVIVG01016311001,
GSVIVG01018742001, GSVIVG01038250001, GSVIVG01021061001, GSVIVG01009289001, GSVIVG01022920001, GSVIVG01016674001, GSVIVG01035738001, GSVIVG01037667001, GSVIVG01030284001, GSVIVG01021266001, GSVIVG01031543001, GSVIVG01014711001, GSVIVG01034724001, GSVIVG01016910001, GSVIVG01027917001, GSVIVG01016276001, GSVIVG01018339001, GSVIVG01009806001, GSVIVG01000651001, GSVIVG01013262001, GSVIVG01013247001, GSVIVG01008655001, GSVIVG01022835001, GSVIVG01016953001, GSVIVG01003987001,
GSVIVG01036488001, GSVIVG01004867001, GSVIVG01031574001, GSVIVG01024035001, GSVIVG01025477001, GSVIVG01031125001, GSVIVG01001382001, GSVIVG01007006001, GSVIVG01037852001, GSVIVG01023846001, GSVIVG01037596001, GSVIVG01031969001, GSVIVG01022653001, GSVIVG01001035001, GSVIVG01031685001, GSVIVG01020514001, GSVIVG01015280001, GSVIVG01025777001, GSVIVG01029297001, GSVIVG01007850001, GSVIVG01011418001, GSVIVG01013243001, GSVIVG01003934001, GSVIVG01000809001, GSVIVG01006373001,
GSVIVG01035791001, GSVIVG01013935001, GSVIVG01037206001, GSVIVG01015054001, GSVIVG01031727001, GSVIVG01016139001, GSVIVG01010060001, GSVIVG01013446001, GSVIVG01024653001, GSVIVG01035726001, GSVIVG01007791001, GSVIVG01008783001, GSVIVG01011376001, GSVIVG01030354001, GSVIVG01025039001, GSVIVG01030380001, GSVIVG01024875001, GSVIVG01016672001, GSVIVG01019633001, GSVIVG01036891001, GSVIVG01008925001, GSVIVG01008056001, GSVIVG01009728001, GSVIVG01016259001, GSVIVG01035368001,
GSVIVG01025420001, GSVIVG01015069001, GSVIVG01020328001, GSVIVG01030446001, GSVIVG01037400001, GSVIVG01031354001, GSVIVG01009590001, GSVIVG01032649001, GSVIVG01002718001, GSVIVG01017954001, GSVIVG01028580001, GSVIVG01017034001, GSVIVG01024252001, GSVIVG01001350001, GSVIVG01010359001, GSVIVG01028434001, GSVIVG01026187001, GSVIVG01003465001, GSVIVG01027534001, GSVIVG01017296001, GSVIVG01014974001, GSVIVG01011632001, GSVIVG01029266001, GSVIVG01034990001, GSVIVG01007963001,
GSVIVG01032679001, GSVIVG01018035001, GSVIVG01034905001, GSVIVG01024811001, GSVIVG01019582001, GSVIVG01038730001, GSVIVG01021126001, GSVIVG01036722001, GSVIVG01033434001, GSVIVG01020039001, GSVIVG01021144001, GSVIVG01019664001, GSVIVG01030024001, GSVIVG01016995001, GSVIVG01029945001, GSVIVG01000140001, GSVIVG01008122001, GSVIVG01024559001, GSVIVG01029951001, GSVIVG01027004001, GSVIVG01026829001, GSVIVG01022163001, GSVIVG01002666001, GSVIVG01032460001, GSVIVG01035266001,
GSVIVG01015369001, GSVIVG01028024001, GSVIVG01018163001, GSVIVG01031031001, GSVIVG01001746001, GSVIVG01021089001, GSVIVG01018275001, GSVIVG01010749001, GSVIVG01022040001, GSVIVG01030092001, GSVIVG01028683001, GSVIVG01006806001, GSVIVG01022493001, GSVIVG01019374001, GSVIVG01027620001, GSVIVG01036699001, GSVIVG01015243001, GSVIVG01008847001, GSVIVG01024419001, GSVIVG01020301001, GSVIVG01007119001, GSVIVG01031929001, GSVIVG01010530001, GSVIVG01037622001, GSVIVG01021906001,
GSVIVG01021825001, GSVIVG01026191001, GSVIVG01011694001, GSVIVG01028599001, GSVIVG01012380001, GSVIVG01021589001, GSVIVG01032757001, GSVIVG01015874001, GSVIVG01036610001, GSVIVG01023202001, GSVIVG01035297001, GSVIVG01024294001, GSVIVG01030066001, GSVIVG01026516001, GSVIVG01033870001, GSVIVG01021754001, GSVIVG01017053001, GSVIVG01003761001, GSVIVG01013987001, GSVIVG01016267001, GSVIVG01009228001, GSVIVG01011834001, GSVIVG01016933001, GSVIVG01010266001, GSVIVG01038573001,
GSVIVG01013716001, GSVIVG01024339001, GSVIVG01033973001, GSVIVG01018836001, GSVIVG01020674001, GSVIVG01001439001, GSVIVG01019686001, GSVIVG01004004001, GSVIVG01032734001, GSVIVG01024425001, GSVIVG01014858001, GSVIVG01008086001, GSVIVG01030075001, GSVIVG01030886001, GSVIVG01017426001
